EMBL GEMs Deinococcus proteolyticus MRP: Pyruvate metabolism
Organism: Deinococcus proteolyticus MRP
8 reactions and 8 genes.
The model file names no subsystems; reactions are grouped by the subsystem or pathway that their identifiers have in BiGG, VMH, KEGG or MetaCyc, so a group may be only a fragment of its pathway.

- Acetate + ATP <-> Acetyl phosphate + ADP in the cytosol. Acetate kinase (EC 2.7.2.15), encoded by WP_013614026.1.
- Acetyl-CoA + Phosphate <-> Acetyl phosphate + CoA in the cytosol. Phosphotransacetylase (EC 2.3.1.8), encoded by WP_013614027.1.
- Acetate + ATP + CoA -> Acetyl-CoA + AMP + Diphosphate in the cytosol. Acetyl-CoA synthetase (EC 6.2.1.1), encoded by WP_013615276.1 or WP_041222678.1.
- Acetol + H+ + NADPH -> (S)-Propane-1,2-diol + NADP+ in the cytosol. Aldose reductase (acetol), no gene assigned.
- Reduced glutathione + D-Lactaldehyde + NAD+ <-> H+ + (R)-S-Lactoylglutathione + NADH in the cytosol. D-Lactaldehyde NAD+ oxidoreductase (glutathione-formylating), encoded by WP_013623094.1.
- ATP [cytosol] + H2O [cytosol] + Sodium [cytosol] -> ADP [cytosol] + H+ [cytosol] + Phosphate [cytosol] + Sodium [extracellular space]. Sodium transport out via ABC system (EC 3.6.3.15, 3.6.3.7), encoded by WP_013614485.1 and WP_013614486.1.
- Acetaldehyde + H+ + NADH -> Ethanol + NAD+ in the cytosol. Alcohol dehydrogenase  reverse rxn  acetaldehyde   ethanol (EC 1.1.1.71), encoded by WP_013614765.1.
- Ethanol + NAD+ <-> Acetaldehyde + H+ + NADH in the cytosol. Alcohol dehydrogenase (ethanol) (EC 1.1.1.71), encoded by WP_013614765.1.

Genes: WP_013614026.1, WP_013615276.1, WP_041222678.1, WP_013614765.1, WP_013623094.1, WP_013614485.1, WP_013614486.1, WP_013614027.1